Organism: Pseudomonas vancouverensis. Proteins placed by automatic annotation (unreviewed entries).

Sub-pathway: IMP from 5-formamido-1-(5-phospho-D-ribosyl)imidazole-4-carboxamide
Step 1 of 1: IMP cyclohydrolase (EC 3.5.4.10); phosphoribosylaminoimidazolecarboxamide formyltransferase (EC 2.1.2.3). Genes: purH (EIY72_14550, A0A1H2PAA0)
  IMP + H2O = 5-formamido-1-(5-phospho-D-ribosyl)imidazole-4-carboxamide [RHEA:18445]
  (6R)-10-formyltetrahydrofolate + 5-amino-1-(5-phospho-beta-D-ribosyl)imidazole-4-carboxamide = 5-formamido-1-(5-phospho-D-ribosyl)imidazole-4-carboxamide + (6S)-5,6,7,8-tetrahydrofolate [RHEA:22192]

Sub-pathway: N(1)-(5-phospho-D-ribosyl)glycinamide from 5-phospho-alpha-D-ribose 1-diphosphate
Step 1 of 2: amidophosphoribosyltransferase (EC 2.4.2.14). Genes: purF (EIY72_04305, A0A1H2MTD9)
  5-phospho-beta-D-ribosylamine + L-glutamate + diphosphate = 5-phospho-alpha-D-ribose 1-diphosphate + L-glutamine + H2O [RHEA:14905]
Step 2 of 2: phosphoribosylamine--glycine ligase (EC 6.3.4.13). Genes: purD (EIY72_14555, A0A1H2PAB7)
  5-phospho-beta-D-ribosylamine + glycine + ATP = N(1)-(5-phospho-beta-D-ribosyl)glycinamide + ADP + phosphate + H(+) [RHEA:17453]

Sub-pathway: N(2)-formyl-N(1)-(5-phospho-D-ribosyl)glycinamide from N(1)-(5-phospho-D-ribosyl)glycinamide (10-formyl THF route)
Step 1 of 1: phosphoribosylglycinamide formyltransferase 1 (EC 2.1.2.2). Genes: purN (EIY72_29595, A0A1H2P152)
  N(1)-(5-phospho-beta-D-ribosyl)glycinamide + (6R)-10-formyltetrahydrofolate = N(2)-formyl-N(1)-(5-phospho-beta-D-ribosyl)glycinamide + (6S)-5,6,7,8-tetrahydrofolate + H(+) [RHEA:15053]

Sub-pathway: N(2)-formyl-N(1)-(5-phospho-D-ribosyl)glycinamide from N(1)-(5-phospho-D-ribosyl)glycinamide (formate route)
Step 1 of 1: phosphoribosylglycinamide formyltransferase 2 (EC 6.3.1.21). Genes: purT (EIY72_24695, A0A1H2M424)
  N(1)-(5-phospho-beta-D-ribosyl)glycinamide + formate + ATP = N(2)-formyl-N(1)-(5-phospho-beta-D-ribosyl)glycinamide + ADP + phosphate + H(+) [RHEA:24829]

Sub-pathway: 5-amino-1-(5-phospho-D-ribosyl)imidazole from N(2)-formyl-N(1)-(5-phospho-D-ribosyl)glycinamide
Step 1 of 2: phosphoribosylformylglycinamidine synthase (EC 6.3.5.3). Genes: purL (EIY72_24630, A0A1H2M4E2)
  N(2)-formyl-N(1)-(5-phospho-beta-D-ribosyl)glycinamide + L-glutamine + ATP + H2O = 2-formamido-N(1)-(5-O-phospho-beta-D-ribosyl)acetamidine + L-glutamate + ADP + phosphate + H(+) [RHEA:17129]
Step 2 of 2: phosphoribosylformylglycinamidine cyclo-ligase (EC 6.3.3.1). Genes: purM (EIY72_29590, A0A1H2P138)
  2-formamido-N(1)-(5-O-phospho-beta-D-ribosyl)acetamidine + ATP = 5-amino-1-(5-phospho-beta-D-ribosyl)imidazole + ADP + phosphate + H(+) [RHEA:23032]

Sub-pathway: 5-amino-1-(5-phospho-D-ribosyl)imidazole-4-carboxylate from 5-amino-1-(5-phospho-D-ribosyl)imidazole (N5-CAIR route)
Step 1 of 2: 5-(carboxyamino)imidazole ribonucleotide synthase (EC 6.3.4.18). Genes: purK (EIY72_06700, A0A1H2PE32)
  5-amino-1-(5-phospho-beta-D-ribosyl)imidazole + hydrogencarbonate + ATP = 5-carboxyamino-1-(5-phospho-D-ribosyl)imidazole + ADP + phosphate + 2 H(+) [RHEA:19317]
Step 2 of 2: 5-(carboxyamino)imidazole ribonucleotide mutase (EC 5.4.99.18). Genes: purE (EIY72_06705, A0A1H2PE04)
  5-carboxyamino-1-(5-phospho-D-ribosyl)imidazole + H(+) = 5-amino-1-(5-phospho-D-ribosyl)imidazole-4-carboxylate [RHEA:13193]

Sub-pathway: 5-amino-1-(5-phospho-D-ribosyl)imidazole-4-carboxamide from 5-amino-1-(5-phospho-D-ribosyl)imidazole-4-carboxylate
Step 1 of 2: phosphoribosylaminoimidazolesuccinocarboxamide synthase (EC 6.3.2.6). Genes: purC (EIY72_00610, A0A1H2P6U9)
  5-amino-1-(5-phospho-D-ribosyl)imidazole-4-carboxylate + L-aspartate + ATP = (2S)-2-[5-amino-1-(5-phospho-beta-D-ribosyl)imidazole-4-carboxamido]succinate + ADP + phosphate + 2 H(+) [RHEA:22628]
Step 2 of 2: adenylosuccinate lyase (EC 4.3.2.2). Genes: EIY72_10915 (A0A1H2NVX5)
  N(6)-(1,2-dicarboxyethyl)-AMP = fumarate + AMP [RHEA:16853]
  (2S)-2-[5-amino-1-(5-phospho-beta-D-ribosyl)imidazole-4-carboxamido]succinate = 5-amino-1-(5-phospho-beta-D-ribosyl)imidazole-4-carboxamide + fumarate [RHEA:23920]

Sub-pathway: formate from 10-formyl-5,6,7,8-tetrahydrofolate
Step 1 of 1: formyltetrahydrofolate deformylase (EC 3.5.1.10). Genes: purU (EIY72_01945, A0A1H2P7J9), purU (EIY72_04920, A0A1H2PG11)
  (6R)-10-formyltetrahydrofolate + H2O = (6S)-5,6,7,8-tetrahydrofolate + formate + H(+) [RHEA:19833]

Pathway: IMP biosynthesis via de novo pathway (purine metabolism) in Pseudomonas vancouverensis.
